MapMan bin: Vesicle trafficking > post-Golgi trafficking > clathrin coated vesicle (CCV) machinery > AP-4 vacuole cargo adaptor complex > large subunit beta (AP4B)
Species: Punica granatum
Database: MapMan bin assignment (PLAZA 5.0)
Identifier: 22.3.1.5.2
Parent bin: Vesicle trafficking > post-Golgi trafficking > clathrin coated vesicle (CCV) machinery > AP-4 vacuole cargo adaptor complex

Genes assigned to this bin (1):
- PGR031G3817
